One subsystem of EMBL GEMs Devosia soli GH2 10, a genome-scale metabolic model of Devosia soli GH2 10: 4 reactions and 3 genes.
The model file names no subsystems; reactions are grouped by the subsystem or pathway that their identifiers have in BiGG, VMH, KEGG or MetaCyc, so a group may be only a fragment of its pathway.

1. Acyl Carrier Protein Synthase, EC 3.6.1.-
   CoA + H2O → 2 H+ + Pantetheine 4'-phosphate + Adenosine 3',5'-bisphosphate  (cytosol)
   Genes: WP_052951558.1

2. Phosphopantothenate-cysteine ligase, EC 6.3.2.5
   D-4'-Phosphopantothenate + CTP + L-Cysteine → N-((R)-4-Phosphopantothenoyl)-L-cysteine + CDP + H+ + Phosphate  (cytosol)

3. Oxygen Independent coproporphyrinogen-III oxidase
   2 S-Adenosyl-L-methionine + Coproporphyrinogen III + 2 NADPH + 2 Ferredoxin (oxidized form 4:2) → 2 CO2 + 2 5'-Deoxyadenosine + 2 H+ + 2 L-Methionine + 2 NADP+ + Protoporphyrinogen IX + 2 Ferredoxin (reduced form 4:2)  (cytosol)
   Genes: WP_046142867.1

4. 2C-methyl-D-erythritol 2,4 cyclodiphosphate dehydratase
   2-C-methyl-D-erythritol 2,4-cyclodiphosphate + H+ + Ferredoxin (reduced form 4:2) → 1-hydroxy-2-methyl-2-(E)-butenyl 4-diphosphate + H2O + Ferredoxin (oxidized form 4:2)  (cytosol)
   Genes: WP_046143367.1

Genes: WP_052951558.1, WP_046142867.1, WP_046143367.1

Subsystem: Vitamins and Cofactor Biosynthesis